One subsystem of EMBL GEMs Lutibacter maritimus DSM 24450, a genome-scale metabolic model of Lutibacter maritimus DSM 24450: 7 reactions and 10 genes.
The model file names no subsystems; reactions are grouped by the subsystem or pathway that their identifiers have in BiGG, VMH, KEGG or MetaCyc, so a group may be only a fragment of its pathway.

1. D-serine dehydrogenase
   Nicotinamide adenine dinucleotide phosphate + D-Serine <=> 2-Aminomalonate semialdehyde + H+ + Nicotinamide adenine dinucleotide phosphate - reduced  (cytosol)
   Genes: WP_090223473.1 or WP_090225449.1

2. L-serine dehydrogenase, EC 1.1.1.276
   Nicotinamide adenine dinucleotide phosphate + L-Serine <=> 2-Aminomalonate semialdehyde + H+ + Nicotinamide adenine dinucleotide phosphate - reduced  (cytosol)
   Genes: WP_090223473.1 or WP_090225449.1

3. Glycine hydroxymethyltransferase, reversible, EC 2.1.2.1
   L-Serine + 5,6,7,8-Tetrahydrofolate <=> Glycine + H2O + 5,10-Methylenetetrahydrofolate  (cytosol)
   Genes: WP_090222786.1

4. Glycine C-acetyltransferase, EC 2.3.1.37
   Acetyl-CoA + Glycine <=> L-2-Amino-3-oxobutanoate + Coenzyme A  (cytosol)
   Genes: WP_090223217.1 or WP_090223736.1

5. Phosphoglycerate dehydrogenase, EC 1.1.1.95
   3-Phospho-D-glycerate + Nicotinamide adenine dinucleotide => 3-Phosphohydroxypyruvate + H+ + Nicotinamide adenine dinucleotide - reduced  (cytosol)
   Genes: WP_090223111.1 or WP_090223337.1

6. Phosphoserine transaminase, EC 2.6.1.52
   3-Phosphohydroxypyruvate + L-Glutamate => 2-Oxoglutarate + O-Phospho-L-serine  (cytosol)
   Genes: WP_090223109.1

7. L-serine deaminase, EC 4.3.1.19
   L-Serine => Ammonium + Pyruvate  (cytosol)
   Genes: WP_090225074.1 or WP_090228752.1

Genes: WP_090223473.1, WP_090225449.1, WP_090222786.1, WP_090223217.1, WP_090223736.1, WP_090223111.1, WP_090223337.1, WP_090223109.1, WP_090225074.1, WP_090228752.1

Subsystem: Glycine and Serine Metabolism